Organism: Roseicitreum antarcticum. Proteins placed by automatic annotation (unreviewed entries).

Sub-pathway: L-serine from 3-phospho-D-glycerate
Step 1 of 3: phosphoglycerate dehydrogenase (EC 1.1.1.95); 2-oxoglutarate reductase (EC 1.1.1.399). Genes: SAMN04488238_10450 (A0A1H2X3H0)
  (2R)-3-phosphoglycerate + NAD(+) = 3-phosphooxypyruvate + NADH + H(+) [RHEA:12641]
  (R)-2-hydroxyglutarate + NAD(+) = 2-oxoglutarate + NADH + H(+) [RHEA:49612]
Step 2 of 3: phosphoserine transaminase (EC 2.6.1.52). Genes: SAMN04488238_10451 (A0A1H2X3F6)
  O-phospho-L-serine + 2-oxoglutarate = 3-phosphooxypyruvate + L-glutamate [RHEA:14329]
Step 3 of 3: phosphoserine phosphatase (EC 3.1.3.3). Genes: SAMN04488238_10453 (A0A1H2X3J3)
  O-phospho-D-serine + H2O = D-serine + phosphate [RHEA:24873]
  O-phospho-L-serine + H2O = L-serine + phosphate [RHEA:21208]

Pathway: L-serine biosynthesis (amino-acid biosynthesis) in Roseicitreum antarcticum.
